Cell cycle organisation > mitosis and meiosis > meiotic recombination > meiotic crossover > class I interference-sensitive crossover pathway
Salvia bowleyana, MapMan bin assignment (PLAZA 5.0)

Identifier: 13.3.5.5.1
Parent bin: Cell cycle organisation > mitosis and meiosis > meiotic recombination > meiotic crossover
Child terms with annotated genes: Cell cycle organisation > mitosis and meiosis > meiotic recombination > meiotic crossover > class I interference-sensitive crossover pathway > MSH4-MSH5 Holliday junction stabilizing heterodimer (1); Cell cycle organisation > mitosis and meiosis > meiotic recombination > meiotic crossover > class I interference-sensitive crossover pathway > SHOC1-PTD heterodimer (3); Cell cycle organisation > mitosis and meiosis > meiotic recombination > meiotic crossover > class I interference-sensitive crossover pathway > accessory protein (SPO22/ZIP4) (1); Cell cycle organisation > mitosis and meiosis > meiotic recombination > meiotic crossover > class I interference-sensitive crossover pathway > double Holliday junction resolving protein (MLH3) (1); Cell cycle organisation > mitosis and meiosis > meiotic recombination > meiotic crossover > class I interference-sensitive crossover pathway > pachytene checkpoint protein (PCH2/CRC1) (2); Cell cycle organisation > mitosis and meiosis > meiotic recombination > meiotic crossover > class I interference-sensitive crossover pathway > accessory protein (BVF1) (5)

Cell cycle organisation > mitosis and meiosis > meiotic recombination > meiotic crossover > class I interference-sensitive crossover pathway > MSH4-MSH5 Holliday junction stabilizing heterodimer (1):
SalBow6G3355

Cell cycle organisation > mitosis and meiosis > meiotic recombination > meiotic crossover > class I interference-sensitive crossover pathway > SHOC1-PTD heterodimer (3):
SalBow4G1821, SalBow4G2278, SalBow7G2072

Cell cycle organisation > mitosis and meiosis > meiotic recombination > meiotic crossover > class I interference-sensitive crossover pathway > accessory protein (SPO22/ZIP4) (1):
SalBow3G1227

Cell cycle organisation > mitosis and meiosis > meiotic recombination > meiotic crossover > class I interference-sensitive crossover pathway > double Holliday junction resolving protein (MLH3) (1):
- SalBow6G5056

Cell cycle organisation > mitosis and meiosis > meiotic recombination > meiotic crossover > class I interference-sensitive crossover pathway > pachytene checkpoint protein (PCH2/CRC1) (2):
SalBow5G0732, SalBow5G2378

Cell cycle organisation > mitosis and meiosis > meiotic recombination > meiotic crossover > class I interference-sensitive crossover pathway > accessory protein (BVF1) (5):
SalBow4G0341 SalBow1G3448 SalBow4G3151 SalBow8G3203 SalBow1G5735
